Organism: Lachancea lanzarotensis. Proteins placed by automatic annotation (unreviewed entries).

Member: triose-phosphate isomerase (EC 5.3.1.1). Genes: LALA0_S06e04588g (A0A0C7MS91)
  D-glyceraldehyde 3-phosphate = dihydroxyacetone phosphate [RHEA:18585]
Member: phosphoenolpyruvate carboxykinase (ATP) (EC 4.1.1.49). Genes: LALA0_S01e18558g (A0A0C7N5Q1)
  oxaloacetate + ATP = phosphoenolpyruvate + ADP + CO2 [RHEA:18617]
Member: pyruvate carboxylase (EC 6.4.1.1). Genes: LALA0_S07e00452g (A0A0C7NBT1)
  hydrogencarbonate + pyruvate + ATP = oxaloacetate + ADP + phosphate + H(+) [RHEA:20844]

Pathway: gluconeogenesis (carbohydrate biosynthesis) in Lachancea lanzarotensis.
